Biotin biosynthesis in Opitutus terrae PB90-1

Genome GCF_000019965.1 (Verrucomicrobiota); 3 of 8 orthologous groups present.

- UbiE, Ubiquinone/menaquinone biosynthesis C-methylase UbiE/MenG (COG2226): OTER_RS01510 (WP_012373129.1, 380 aa), OTER_RS02825 (WP_012373391.1, 270 aa), OTER_RS05020 (WP_012373822.1, 224 aa), OTER_RS05945 (WP_012373993.1, 256 aa), OTER_RS08050 (WP_012374412.1, 267 aa), OTER_RS10570 (WP_237702475.1, 292 aa), OTER_RS13450 (WP_012375469.1, 232 aa), OTER_RS14030 (WP_044891779.1, 249 aa), OTER_RS20120 (WP_012376787.1, 472 aa), OTER_RS20205 (WP_052300443.1, 325 aa), OTER_RS20375 (WP_012376837.1, 312 aa), OTER_RS21595 (WP_052300456.1, 227 aa), OTER_RS24520 (WP_012376776.1, 284 aa), OTER_RS24530 (WP_012376785.1, 293 aa)
- BioF, 7-keto-8-aminopelargonate synthetase (COG0156; EC 2.3.1.47): OTER_RS13475 (WP_012375474.1, 396 aa), OTER_RS14800 (WP_012375738.1, 402 aa), OTER_RS20240 (WP_012376811.1, 398 aa)
- BirA2, Biotin-protein ligase (COG0340; EC 6.3.4.15): OTER_RS00435 (WP_012372915.1, 332 aa), OTER_RS16770 (WP_012376123.1, 256 aa)
Not found in this genome: CypX (COG2124), BioW (COG1424), BioA (COG0161), BioD (COG0132), BioB (COG0502)
